Organism: Paenibacillus bovis. Proteins placed by automatic annotation (unreviewed entries).

Sub-pathway: XMP from IMP
Step 1 of 1: IMP dehydrogenase (EC 1.1.1.205). Genes: guaB (AR543_03215, A0A172ZCR0)
  IMP + NAD(+) + H2O = XMP + NADH + H(+) [RHEA:11708]

Pathway: XMP biosynthesis via de novo pathway (purine metabolism) in Paenibacillus bovis.
